Regulon: LOC105039314 targets
Species: Elaeis guineensis
Database: PlantRegMap
Product: GATA transcription factor 20
Method: promoter scan with the factor's binding motif, no further support

Genes with the motif in their promoter (1086):
LOC105053315, LOC105034984, LOC105035401, LOC105058394, LOC105036273, LOC105049079, LOC105053002, LOC105057932, LOC105038456, LOC105059786, LOC105054395, LOC105045526, LOC105052515, LOC105058290, LOC105033907, LOC105051199, LOC105053338, LOC105033941, LOC105034821, LOC105044815, LOC105055774, LOC105050741, LOC105049213, LOC105033411, LOC105042627,
LOC105035685, LOC105059653, LOC105053962, LOC105049036, LOC105040191, LOC105045046, LOC105055180, LOC105040742, LOC105059129, LOC105060852, LOC105032750, LOC105052501, LOC105034353, LOC105054701, LOC105057801, TRNAK-CUU, LOC105061260, LOC105052112, LOC105050714, LOC105059151, LOC105035909, LOC105044892, LOC105033450, LOC105055186, LOC105044914,
LOC105057641, LOC105033679, LOC105037753, LOC105045152, LOC105034158, LOC105037603, LOC105060197, LOC105040216, LOC105032067, LOC105061492, LOC105059557, LOC105060363, LOC105032338, TRNAS-UGA, LOC105046214, LOC105050204, LOC105050235, LOC105039624, LOC105037907, LOC105049247, LOC105049081, LOC105055912, LOC105060293, LOC105032354, LOC105038064,
LOC105042340, LOC105048126, LOC105054371, LOC105041095, LOC105056704, LOC105049678, LOC105060219, LOC105047717, LOC105045871, LOC105051504, LOC105043409, LOC105042492, LOC105053318, LOC105052485, LOC105032132, LOC105046628, LOC105040473, LOC105058581, LOC105054738, LOC105057230, LOC105049173, LOC105041505, LOC105051534, LOC105052504, LOC105042268,
LOC105035503, LOC105034904, LOC105051976, LOC105032966, LOC105044350, LOC105058264, LOC105060823, LOC105049301, LOC105032615, LOC105036294, LOC105037591, LOC105052572, LOC105038393, LOC105038143, LOC105053237, LOC105056576, LOC105037742, LOC105052520, LOC105047616, LOC105035637, LOC105043285, LOC105047093, LOC105038588, LOC105055888, LOC105050988,
LOC105060744, LOC105037595, LOC105039742, LOC105051236, LOC105059993, LOC105061377, LOC105049221, LOC105039404, LOC105059235, LOC105037479, LOC105045780, LOC105050457, LOC105045296, LOC105057496, LOC105055886, LOC105060937, LOC105050833, LOC105060801, LOC105048472, LOC105042093, LOC105048476, LOC105056963, LOC105061104, LOC105031947, trnE-UUC,
LOC105045594, LOC105050707, LOC105050957, LOC105034217, LOC105043866, LOC105040395, LOC105048850, LOC105051914, LOC105033161, LOC105055317, LOC105049972, LOC105032712, LOC105051864, LOC105038310, LOC105038446, LOC105053226, LOC105042439, LOC105038061, LOC105037721, LOC105060087, LOC105058841, LOC105038725, LOC105046399, LOC105060849, LOC105032020,
LOC105036567, LOC105061317, LOC105053990, LOC105042056, LOC105037628, LOC105055500, LOC105049337, LOC105045601, LOC105059806, LOC105058268, LOC105045569, LOC105045390, LOC105047663, LOC105040575, LOC105052319, LOC105044141, LOC105035437, LOC105036322, LOC105061214, LOC105060657, LOC105037178, LOC105049980, LOC105039725, LOC105052996, LOC105047677,
LOC105045162, LOC105038204, LOC105059663, LOC105035885, LOC105045979, LOC105043309, LOC105051633, LOC105060453, LOC105038491, LOC105042619, LOC105056743, LOC105039754, LOC105049148, LOC105054552, LOC105057856, LOC105033110, LOC105060719, LOC105042334, LOC105042209, LOC105040543, LOC105044693, LOC105032559, LOC105054370, LOC105059135, TRNAD-GUC,
LOC105040255, LOC105044837, LOC105032372, LOC105061414, LOC105042471, LOC105037624, LOC105057748, LOC105041321, LOC105044465, LOC105057342, LOC105049167, LOC105034699, LOC105039511, LOC105051612, LOC105054760, LOC105053836, LOC105035994, LOC105056163, LOC105039100, LOC105052724, LOC105033725, LOC105035826, LOC105035961, LOC105056375, LOC105059780,
LOC105061162, LOC105033380, LOC105059873, LOC105052775, LOC105047483, LOC105056880, LOC105049318, LOC105046503, LOC105057660, LOC105042651, LOC105039262, LOC105034236, LOC105051511, LOC105040020, LOC105037377, LOC105043693, LOC105054684, LOC105037546, LOC105056438, LOC105048148, LOC105058676, LOC105053707, LOC105035959, LOC105036874, LOC105039807,
LOC105037016, LOC105060700, LOC105046696, LOC105049900, LOC105043857, LOC105036048, LOC105061542, LOC105036948, LOC105045311, LOC105038463, LOC105033793, LOC105056482, LOC105049286, LOC105052538, LOC105046603, LOC105040226, LOC105052927, LOC105038757, LOC105035413, LOC105057859, LOC105054488, LOC105051818, LOC105032766, LOC105059126, LOC105058866,
trnT-GGU, LOC105049172, LOC105045107, LOC105055690, LOC105060954, LOC105045688, LOC105035029, LOC105032830, TRNAG-CCC, LOC105055647, LOC105047102, LOC105060682, LOC105033235, LOC105048137, LOC105048052, LOC105047871, LOC105055706, LOC105048203, LOC105039875, LOC105054898, LOC105045680, LOC105036533, LOC105046975, LOC105039290, LOC105054995,
LOC105052166, LOC105051580, LOC105044275, LOC105047753, LOC105050973, LOC105059902, LOC105044222, LOC105048778, LOC105047710, LOC105046156, LOC105047795, LOC105061148, LOC105044487, LOC105034430, LOC105036869, LOC105033670, LOC105055494, LOC105037512, LOC105033956, LOC105049262, LOC105037884, LOC105038454, LOC105051487, LOC105046987, LOC105043261,
LOC105052304, LOC105044686, LOC105059959, LOC105047718, LOC105033344, LOC105059996, LOC105048847, LOC105059604, LOC105037011, LOC105054498, LOC105047667, LOC105049711, TRNAW-CCA, LOC105036840, LOC105035811, LOC105057986, LOC105035833, LOC105058137, LOC105046124, LOC105036722, LOC105036985, LOC105054358, LOC105036463, LOC105046986, LOC105047376,
LOC105034741, LOC105033629, LOC105032833, LOC105036252, LOC105048366, LOC105047260, LOC105036819, LOC105039931, LOC105041135, LOC105061014, LOC105039668, LOC105051587, LOC105040356, LOC105056729, LOC105059432, LOC105052780, LOC105059063, LOC105056348, LOC105041881, LOC105048227, LOC105060578, LOC105047020, LOC105054937, LOC105048300, LOC105052877,
LOC105036807, LOC105041351, LOC105035223, LOC105054303, LOC105044946, LOC105034902, LOC105058427, LOC105045909, LOC105048561, LOC105040367, LOC105058416, LOC105032095, LOC105041588, LOC105042420, LOC105055106, LOC105053506, LOC105059514, LOC105044143, LOC105040259, LOC105054070, LOC105051527, LOC105040149, LOC105046643, LOC105041737, LOC105047781,
LOC105049377, LOC105038360, LOC105033641, LOC105058051, LOC105033107, LOC105032451, LOC105056790, LOC105043556, LOC105053493, LOC105044046, LOC105048226, LOC105038259, LOC105050858, LOC105040831, LOC105053323, LOC105046937, LOC105044101, LOC105059101, LOC105057584, LOC105045167, LOC105033947, LOC105060119, LOC105035215, LOC105034961, LOC105039665,
LOC105055354, LOC105036097, LOC105055341, LOC105056733, LOC105037159, LOC105057929, LOC105050923, LOC105044819, LOC105049579, LOC105047656, LOC105045588, LOC105042596, LOC105042397, LOC105049740, LOC105046391, LOC105037860, LOC105035916, LOC105052092, LOC105049220, LOC105038562, LOC105032880, LOC105055339, LOC105061219, LOC105034836, LOC105038693,
LOC105041044, LOC105047744, LOC105050948, LOC105056583, LOC105048721, LOC105047320, LOC105045092, LOC105033363, LOC105055185, LOC105042361, LOC105053102, LOC105032779, LOC105039408, LOC105058396, LOC105036354, LOC105050686, LOC105053313, LOC105056832, LOC105045938, LOC105049293, LOC105040502, LOC105049876, TRNAS-AGA, LOC105042837, LOC105043142,
LOC105050530, LOC105051791, LOC105047214, LOC105050231, LOC105034064, LOC105057268, LOC105050156, LOC105045354, LOC105059417, LOC105043482, LOC105035133, LOC105037737, LOC105049714, LOC105047955, LOC105043065, LOC105039776, LOC105035373, LOC105052406, LOC105058448, LOC105043891, LOC105049715, LOC105053689, LOC105039940, LOC105054900, LOC105055047,
LOC105034346, LOC105035438, LOC105054512, LOC105036085, LOC105040158, LOC105060857, LOC105059161, LOC105042194, LOC105033196, LOC105032107, LOC105061497, LOC105051830, LOC105040819, LOC105051975, LOC105045322, LOC105053101, LOC105056755, LOC105045900, LOC105046245, LOC105047019, LOC105050592, LOC105058304, LOC105041193, LOC105031957, LOC105056210,
LOC105040591, LOC105037727, LOC105050061, LOC105050376, LOC105058064, LOC105059726, LOC105040701, LOC105056649, LOC105043487, LOC105054089, LOC105054805, LOC105045095, LOC105033942, LOC105040547, LOC105033872, LOC105037828, LOC105033704, LOC105060066, LOC105051974, LOC105045667, LOC105032920, LOC105040769, LOC105046764, LOC105035640, LOC105060335,
LOC105052614, LOC105057707, LOC105046177, LOC105046200, LOC105037277, LOC105060828, LOC105036370, LOC105049733, LOC105046244, LOC105042838, LOC105055421, LOC105035701, LOC105041021, LOC105057387, LOC105058346, LOC105041774, LOC105060417, LOC105057941, LOC105053383, LOC105056439, LOC105048921, LOC105038550, LOC105052198, LOC105060428, LOC105039204,
LOC105046758, LOC105038817, LOC105053875, LOC105038165, LOC105041493, LOC105051878, LOC105047606, LOC105049292, LOC105055243, LOC105054662, LOC105042693, LOC105036693, LOC105045265, LOC105037449, LOC105046530, LOC105035072, LOC105048913, LOC105052161, LOC105059170, LOC105047028, LOC105057796, LOC105060340, LOC105042576, LOC105037098, LOC105044917,
LOC105048079, LOC105055779, LOC105055754, LOC105040408, LOC105043715, LOC105051144, LOC105038719, LOC105035894, LOC105051960, LOC105037130, LOC105058863, LOC105041472, LOC105048146, LOC105051853, LOC105042376, LOC105054872, LOC105034967, LOC105044237, LOC105053070, LOC105044563, LOC105054005, LOC105046246, LOC105047509, LOC105038073, LOC105035337,
LOC105032231, LOC105051394, LOC105038673, LOC105049401, LOC105047226, TRNAQ-CUG, LOC105051072, LOC105034709, LOC105054698, LOC105037530, LOC105060722, LOC105053699, LOC105033624, LOC105032875, LOC105038821, LOC105055384, LOC105056114, LOC105055997, LOC105054588, LOC105032689, LOC105040695, LOC105042804, LOC105036951, LOC105058919, LOC105034437,
LOC105036725, LOC105049861, LOC105032161, LOC105050992, LOC105034268, LOC105051188, LOC105049912, LOC105045315, LOC105038512, LOC105056662, LOC105041531, LOC105061061, LOC105042154, LOC105038108, LOC105040347, LOC105035060, LOC105054819, LOC105044442, LOC105038406, LOC105041718, LOC105037533, LOC105052506, LOC105036781, LOC105055122, LOC105051307,
LOC105046143, LOC105033578, LOC105054547, LOC105034361, LOC105056559, LOC105040281, LOC105038282, LOC105049688, LOC105033740, LOC105038956, LOC105049725, LOC105032991, LOC105052655, LOC105056752, LOC105051281, LOC105042159, LOC105053264, LOC105039682, LOC105040153, LOC105041308, LOC105053947, LOC105045218, LOC105035432, LOC105049159, LOC105034266,
LOC105052017, LOC105053597, LOC105049550, LOC105033874, LOC105054669, LOC105058667, LOC105048001, LOC105039550, LOC105061352, LOC105045437, LOC105050169, LOC105041455, LOC105038285, LOC105038151, LOC105048323, LOC105050473, LOC105059948, LOC105050969, LOC105041100, LOC105048711, LOC105041170, LOC105035450, LOC105037306, LOC105059844, LOC105033976,
LOC105049016, LOC105036449, LOC105034282, LOC105041473, LOC105057928, LOC105057178, LOC105055982, LOC105039726, LOC105035308, LOC105048626, LOC105058169, LOC105045001, LOC105052065, LOC105035518, LOC105043454, LOC105045674, LOC105043538, LOC105055635, LOC105034219, LOC105052410, LOC105039493, LOC105046192, LOC105042306, LOC105043088, LOC105045264,
LOC105055401, LOC105050991, LOC105054576, LOC105043493, LOC105055995, LOC105050995, LOC105056413, LOC105051856, LOC105032649, LOC105052402, LOC105044018, LOC105047465, LOC105033034, LOC105058916, LOC105053573, LOC105038258, LOC105041803, LOC105038970, LOC105061210, LOC105043179, LOC105056753, LOC105038708, LOC105058141, LOC105034799, LOC105041124,
LOC105038528, LOC105032984, LOC105052392, LOC105052692, LOC105057117, LOC105052921, LOC105054437, LOC105061154, LOC105057287, LOC105056575, LOC105041001, LOC105058049, LOC105049746, LOC105050218, trnY-GUA, LOC105047581, LOC105045985, LOC105055674, LOC105039632, LOC105061041, LOC105055792, LOC105035579, LOC105037057, LOC105054342, LOC105037712,
LOC105038775, LOC105036435, LOC105040174, LOC105048841, LOC105049910, LOC105057560, LOC105042179, LOC105052566, LOC105060810, LOC105051216, LOC105049390, LOC105039941, LOC105047930, LOC105034594, LOC105056362, LOC105052886, LOC105042648, LOC105033253, LOC105048314, LOC105039982, LOC105052661, LOC105061562, LOC105061023, LOC105048459, LOC105032945,
LOC105054677, LOC105033737, LOC105040990, LOC105044865, LOC105037452, LOC105060694, LOC105039210, LOC105047487, LOC105032109, LOC105059964, LOC105035587, LOC105049307, LOC105040410, LOC105058985, LOC105056834, LOC105055197, LOC105043722, LOC105057323, LOC105059647, TRNAE-UUC, LOC105032181, LOC105042552, LOC105035361, LOC105053342, LOC105042789,
LOC105057084, LOC105054388, LOC105044502, LOC105057678, LOC105033993, LOC105041291, LOC105056502, LOC105042916, LOC105047741, LOC105055738, LOC105048325, LOC105053220, LOC105056829, LOC105055639, LOC105044957, LOC105051958, LOC105060158, LOC105033437, LOC105059950, LOC105039758, LOC105033609, LOC105039799, LOC105032116, LOC105032497, LOC105060950,
LOC105033328, LOC105038163, LOC105033039, LOC105055335, LOC105051050, LOC105035186, LOC105059628, LOC105054259, LOC105040033, LOC105042979, LOC105050009, LOC105055413, LOC105040983, LOC105043226, LOC105043756, LOC105046992, LOC105043629, LOC105043507, LOC105060221, LOC105054501, LOC105056366, LOC105046378, LOC105044365, LOC105054056, LOC105045691,
LOC105035334, LOC105047317, LOC105048664, LOC105054824, LOC105061254, LOC105045957, LOC105051126, LOC105032577, LOC105044295, LOC105046963, LOC105045794, LOC105038839, LOC105048085, LOC105060195, LOC105041275, LOC105051177, TRNAY-GUA, LOC105053706, LOC105059594, LOC105060941, LOC105032544, LOC105035663, LOC105048193, LOC105058117, LOC105061126,
LOC105056866, LOC105054736, LOC105034903, LOC105051906, LOC105036427, LOC105041862, LOC105054073, LOC105050759, LOC105053902, LOC105052588, LOC105032159, LOC105060557, LOC105040975, LOC105034340, LOC105039847, LOC105038717, LOC105042743, LOC105037247, LOC105049464, LOC105054316, LOC105033126, LOC105034399, LOC105037858, LOC105032234, LOC105047853,
LOC105035941, LOC105043220, LOC105046272, LOC105032232, LOC105046920, LOC105039930, LOC105049357, LOC105042163, LOC105056248, LOC105042603, LOC105061276, LOC105055338, LOC105055555, LOC105036215, LOC105032953, LOC105058824, TRNAA-CGC, LOC105048498, LOC105035329, LOC105032852, LOC105034226, LOC105057622, LOC105032573, LOC105051215, LOC105052218,
LOC105032670, LOC105042593, LOC105034216, LOC105053782, LOC105033297, LOC105035828, LOC105038702, LOC105059348, LOC105061140, LOC105045136, LOC105035469, LOC105047434, LOC105051364, LOC105045498, LOC105035393, LOC105057436, LOC105034561, LOC105037482, LOC105050611, LOC105053035, LOC105032352, LOC105057897, LOC105056246, LOC105045433, LOC105050749,
LOC105055277, LOC105037507, LOC105032199, LOC105053241, LOC105040248, LOC105033094, LOC105040877, LOC105046184, LOC105060276, LOC105061240, LOC105031937, LOC105043499, LOC105058616, LOC105045249, LOC105058299, LOC105038894, LOC105037370, LOC105033311, LOC105044862, LOC105051321, LOC105040157, LOC105047747, LOC105045163, LOC105058222, LOC105040459,
LOC105050744, LOC105061161, LOC105060848, LOC105033523, LOC105038646, LOC105036596, LOC105061130, LOC105041151, LOC105051461, LOC105050829, LOC105048846, LOC105057732, LOC105056736, LOC105052907, LOC105037985, LOC105051509, LOC105057394, LOC105061520, LOC105046230, LOC105037543, LOC105059800, LOC105043223, LOC105035907, LOC105043698, LOC105032888,
LOC105059292, LOC105050357, LOC105045570, LOC105051584, LOC105044705, LOC105053760, LOC105041549, LOC105049966, LOC105053123, LOC105052535, LOC105059966
